MAPK family signaling cascades

Organism: Gallus gallus
Source: Reactome R-GGA-5683057

Inferred computationally, by protein orthology, from the curated human pathway; names of forms and residue numbers follow that pathway's proteins.

References, PMID: 17161475, 22535895, 21372320, 21167873

Parent pathway: Signaling Pathways
Sub-pathways:
- ERK1/ERK2 pathway
- MAPK6/MAPK4 signaling

Genes (sub-pathways included) (209): ABHD17A, ABHD17B, ACTN2, ADRM1, ANGPT1, APBB1IP, AREG, ARTN, BRAF, BRAP, BTC, CAMK2A, CAMK2D, CAMK2G, CCND3, CDC14A, CDC14B, CDC42, CDC42EP2, CDC42EP3, CDK1, CNKSR1, CNKSR2, CSF2RB, CSK, DAB2IP, DLG1, DLG2, DLG3, DNAJB1, DUSP1, DUSP10, DUSP16, DUSP4, DUSP5, DUSP8, EGF, EGFR, EPGN, ERBB2, ERBB3, ERBB4, EREG, ETV4, FGF1, FGF10, FGF16, FGF18, FGF19, FGF2, FGF20, FGF22, FGF23, FGF3, FGF4, FGF5, FGF8, FGF9, FGFR1, FGFR2, FGFR3, FGFR4, FLT3, FN1, FNTA, FNTB, FOXO1, FRS2, FRS3, FYN, Fgf7, GDNF, GFRA1, GFRA2, GFRA3, GHR, GOLGA7, GRB2, GRIN1, GRIN2B, HBEGF, HGF, HRAS, HSPB1, IL5, IL5RA, IQGAP1, IRS2, ITGA2B, ITGB3, JAK2, KALRN, KIT, KITLG, KL, KLB, KSR1, KSR2, LOC107049501, LOC107051449, LOC107051846, LRRC7, LYPLA1, MAPK12, MAPK3, MAPK6, MAPKAPK5, MARK3, MET, MKP3, MRAS, NCOA3, NEFL, NF1, NRAS, NRG1, NRG2, NRG3, NRTN, PAK1, PAK2, PAK3, PAQR3, PDGF-B, PDGFA, PDGFRA, PDGFRB, PEBP1, PHB1, PIK3CA, PIK3R1, PIK3R2, PPP1CB, PPP1CC, PRKACB, PSMA1, PSMA2, PSMA5, PSMA6, PSMA7, PSMB1, PSMB4, PSMC1, PSMC3, PSMC5, PSMC6, PSMD1, PSMD11, PSMD12, PSMD13, PSMD14, PSMD2, PSMD3, PSMD6, PSMD7, PSMD8, PTPN3, PTPRA, RAC1, RAF1, RANBP9, RAP1A, RAP1B, RAPGEF6, RASA1, RASA2, RASA3, RASA4B, RASAL1, RASAL3, RASGEF1A, RASGRF1, RASGRF2, RASGRP1, RASGRP3, RCJMB04_1c6, RCJMB04_1m2, RCJMB04_2j13, RCJMB04_38f16, RCJMB04_6b22, RET, RGL1, RGL4, RPS27A, SEPTIN7, SHC1, SHC2, SHC3, SHOC2, SOS1, SPRED1, SPRED2, SPTAN1, SPTB, SPTBN1, SPTBN2, SPTBN5, SRC, SYNGAP1, TEK, TGFA, TLN1, UBA52, VCL, VWF, XPO1, YWHAB, ZDHHC9, cpsmb7